Organism: Citrus clementina
Source: MapMan bin assignment (PLAZA 5.0)

Genes assigned to this bin (2):
- LOC18040221 (probable ribose-5-phosphate isomerase 3, chloroplastic)
- LOC18053575 (probable ribose-5-phosphate isomerase 2)

MapMan bin: Carbohydrate metabolism > oxidative pentose phosphate pathway > non-oxidative phase > ribose 5-phosphate isomerase
Identifier: 3.9.2.1
Parent bin: Carbohydrate metabolism > oxidative pentose phosphate pathway > non-oxidative phase
